S-adenosylmethioninamine biosynthesis in Puccinia graminis f. sp. tritici CRL 75-36-700-3

Class: Amine and polyamine biosynthesis. Proteins placed by automatic annotation (unreviewed entries).

Other members. Genes: PGTG_18443 (E3L617)
